Organism: Arthrobacter pityocampae. Proteins placed by automatic annotation (unreviewed entries).

Member: pyridoxal 5'-phosphate synthase (glutamine hydrolyzing) (EC 4.3.3.6). Genes: pdxS (C4K88_05385, A0A2S5IZX9)
  aldehydo-D-ribose 5-phosphate + D-glyceraldehyde 3-phosphate + L-glutamine = pyridoxal 5'-phosphate + L-glutamate + phosphate + 3 H2O + H(+) [RHEA:31507]
Member: pyridoxal 5'-phosphate synthase (glutamine hydrolyzing) (EC 4.3.3.6); glutaminase (EC 3.5.1.2). Genes: pdxT (C4K88_05355, A0A2S5IZU9)
  aldehydo-D-ribose 5-phosphate + D-glyceraldehyde 3-phosphate + L-glutamine = pyridoxal 5'-phosphate + L-glutamate + phosphate + 3 H2O + H(+) [RHEA:31507]
  L-glutamine + H2O = L-glutamate + NH4(+) [RHEA:15889]

Pathway: pyridoxal 5'-phosphate biosynthesis (cofactor biosynthesis) in Arthrobacter pityocampae.
